L-phenylalanine biosynthesis in Pararhodobacter marinus

Class: Amino-acid biosynthesis. Proteins placed by automatic annotation (unreviewed entries).

Sub-pathway: phenylpyruvate from prephenate
Step 1 of 1: prephenate dehydratase (EC 4.2.1.51). Genes: C4N9_00930 (A0A2U2CJH4)
  prephenate + H(+) = 3-phenylpyruvate + CO2 + H2O [RHEA:21648]
